UDP-N-acetyl-alpha-D-glucosamine biosynthesis in Pseudomonas moraviensis

Class: Nucleotide-sugar biosynthesis. Proteins placed by automatic annotation (unreviewed entries).

Sub-pathway: UDP-N-acetyl-alpha-D-glucosamine from N-acetyl-alpha-D-glucosamine 1-phosphate
Step 1 of 1: UDP-N-acetylglucosamine diphosphorylase (EC 2.7.7.23); glucosamine-1-phosphate N-acetyltransferase (EC 2.3.1.157). Genes: glmU (CKQ80_13850, A0A2A2PLJ8)
  N-acetyl-alpha-D-glucosamine 1-phosphate + UTP + H(+) = UDP-N-acetyl-alpha-D-glucosamine + diphosphate [RHEA:13509]
  alpha-D-glucosamine 1-phosphate + acetyl-CoA = N-acetyl-alpha-D-glucosamine 1-phosphate + CoA + H(+) [RHEA:13725]
